Organism: Spirodela polyrhiza
Source: MapMan bin assignment (MapMan store resource 545)

Genes assigned to this bin (1):
- spipo9g0036000

MapMan bin: Redox homeostasis > thiol-based redox regulation > peroxiredoxin activities > typical 2-Cys peroxiredoxin (2-CysPrx)
Identifier: 10.4.2.1
Parent bin: Redox homeostasis > thiol-based redox regulation > peroxiredoxin activities
